Tryptophan metabolism in Clostridium citroniae WAL 17108
Subsystem of AGORA2 Clostridium citroniae WAL 17108, a genome-scale metabolic model of Clostridium citroniae WAL 17108, version 2.01. It holds 11 reactions and 18 genes.

- 2 Acetyl-CoA <=> Acetoacetyl-CoA + CoA in the cytosol. Acetyl Coenzyme A C-Acetyltransferase (EC 2.3.1.9), encoded by (g.27477.CDS.1530 or g.27477.CDS.3986 or g.27477.CDS.1309 or g.27477.CDS.6190) or (g.27477.CDS.1530 or g.27477.CDS.1309 or g.27477.CDS.6190).
- chorismate + L-glutamine => anthranilate + L-glutamate + H+ + Pyruvate in the cytosol. anthranilate synthase (EC 4.1.3.27), encoded by 742733.3.4060_1.peg or 742733.3.4061_2.peg.
- anthranilate + 5-Phospho-alpha-D-ribose 1-diphosphate => Diphosphate + N-(5-Phospho-D-ribosyl)anthranilate in the cytosol. anthranilate phosphoribosyltransferase (EC 2.4.2.18), encoded by 742733.3.4062_5.peg.
- N-(5-Phospho-D-ribosyl)anthranilate <=> 1-(2-Carboxyphenylamino)-1-deoxy-D-ribulose 5-phosphate in the cytosol. phosphoribosylanthranilate isomerase (EC 5.3.1.24), encoded by 742733.3.4064_6.peg.
- 1-(2-Carboxyphenylamino)-1-deoxy-D-ribulose 5-phosphate + H+ => C-(3-Indolyl)-glycerol 3-phosphate + CO2 + H2O in the cytosol. indole-3-glycerol-phosphate synthase (EC 4.1.1.48), encoded by 742733.3.4063_9.peg.
- C-(3-Indolyl)-glycerol 3-phosphate + L-serine => Glyceraldehyde 3-phosphate + H2O + L-tryptophan in the cytosol. tryptophan synthase (indoleglycerol phosphate) (EC 4.2.1.20), encoded by 742733.3.4065_11.peg or 742733.3.4066_10.peg or 742733.3.4707_10.peg.
- H2O + L-tryptophan <=> Indole + Ammonium + Pyruvate in the cytosol. Tryptophanase (L-tryptophan) (EC 4.1.99.1), no gene assigned.
- Indole + L-serine => H2O + L-tryptophan in the cytosol. tryptophan synthase (indole) (EC 4.2.1.122, 4.2.1.20), encoded by 742733.3.peg.4065 or 742733.3.peg.4066 or 742733.3.peg.4707.
- 2-Oxoglutarate + L-tryptophan <=> L-glutamate + Indolepyruvate in the cytosol. tryptophan transaminase (EC 2.6.1.27), encoded by 742733.3.peg.3355.
- C-(3-Indolyl)-glycerol 3-phosphate => Glyceraldehyde 3-phosphate + Indole in the cytosol. tryptophan synthase (indoleglycerol phosphate) (EC 4.1.2.8, 4.2.1.20), encoded by 742733.3.peg.4065 or 742733.3.peg.4066 or 742733.3.peg.4707.
- chorismate + Ammonium => anthranilate + H2O + H+ + Pyruvate in the cytosol. anthranilate synthase 2 (EC 4.1.3.27), encoded by 742733.3.peg.4060 or 742733.3.peg.4061.

Genes: g.27477.CDS.1530, g.27477.CDS.3986, g.27477.CDS.1309, g.27477.CDS.6190, 742733.3.4062_5.peg, 742733.3.4060_1.peg, 742733.3.4061_2.peg, 742733.3.peg.4060, 742733.3.peg.4061, 742733.3.4063_9.peg, 742733.3.4064_6.peg, 742733.3.4065_11.peg, 742733.3.4066_10.peg, 742733.3.4707_10.peg, 742733.3.peg.4065, 742733.3.peg.4066, 742733.3.peg.4707, 742733.3.peg.3355